MapMan bin: Cell wall organisation > Casparian strip formation > regulatory protein (MYB36)
Species: Eucalyptus grandis
Database: MapMan bin assignment (PLAZA 5.0)
Identifier: 21.10.1
Parent bin: Cell wall organisation > Casparian strip formation

Genes assigned to this bin (3):
- LOC104435980 (transcription factor MYB36)
- Eucgr.C02391
- LOC104439659 (transcription factor MYB36)
